MapMan bin: Solute transport > primary active transport > P-type ATPase superfamily
Species: Durio zibethinus
Database: MapMan bin assignment (PLAZA 5.0)
Identifier: 24.1.2
Parent bin: Solute transport > primary active transport
Child terms with annotated genes: Solute transport > primary active transport > P-type ATPase superfamily > P1 family (11); Solute transport > primary active transport > P-type ATPase superfamily > P2 family (29); Solute transport > primary active transport > P-type ATPase superfamily > P3 family (17); Solute transport > primary active transport > P-type ATPase superfamily > P4 family (23); Solute transport > primary active transport > P-type ATPase superfamily > P5 family (2)

Solute transport > primary active transport > P-type ATPase superfamily > P1 family (11):
- Duzib248G0157
- Duzib132G0104
- Duzib084G0126
- Duzib150G1472
- Duzib205G2061
- Duzib147G0980
- Duzib170G0455
- Duzib170G1006
- Duzib150G0019
- Duzib132G0085
- Duzib168G0767

Solute transport > primary active transport > P-type ATPase superfamily > P2 family (29):
Duzib041G0616 Duzib093G0528 Duzib093G0634 Duzib093G1703 Duzib093G1866 Duzib106G0045 Duzib128G0161 Duzib128G0220 Duzib128G0470 Duzib128G1449 Duzib133G1089 Duzib138G0798 Duzib138G1855 Duzib147G1302 Duzib150G0913 Duzib151G0066 Duzib151G1097 Duzib168G1799 Duzib170G0665 Duzib170G1035 Duzib177G0167 Duzib177G0181 Duzib177G0754 Duzib177G1193 Duzib192G0714
Duzib211G0685 Duzib212G1011 Duzib235G0196 Duzib264G0437

Solute transport > primary active transport > P-type ATPase superfamily > P3 family (17):
Duzib205G0748, Duzib192G0915, Duzib205G0234, Duzib150G1273, Duzib068G0596, Duzib235G1118, Duzib170G0776, Duzib168G1778, Duzib084G0321, Duzib160G0476, Duzib150G0125, Duzib235G0837, Duzib147G0283, Duzib192G0966, Duzib235G0942, Duzib187G0896, Duzib168G0970

Solute transport > primary active transport > P-type ATPase superfamily > P4 family (23):
Duzib235G0107 Duzib192G0570 Duzib251G0335 Duzib151G0617 Duzib212G0228 Duzib268G0322 Duzib160G0708 Duzib132G0720 Duzib147G1194 Duzib248G0097 Duzib251G0508 Duzib128G1028 Duzib264G0987 Duzib235G1032 Duzib114G0038 Duzib151G1098 Duzib160G0766 Duzib106G1494 Duzib268G1376 Duzib205G0361 Duzib114G0078 Duzib235G1158 Duzib235G1518

Solute transport > primary active transport > P-type ATPase superfamily > P5 family (2):
Duzib106G1784, Duzib177G0522
